Organism: Paenibacillus ferrarius. Proteins placed by automatic annotation (unreviewed entries).

Member: N-acetylglucosaminyldiphosphoundecaprenol N-acetyl-beta-D-mannosaminyltransferase (EC 2.4.1.187). Genes: BC351_34895 (A0A1V4HDQ1), BC351_23725 (A0A1V4HLK5)
  UDP-N-acetyl-alpha-D-mannosamine + N-acetyl-alpha-D-glucosaminyl-di-trans,octa-cis-undecaprenyl diphosphate = N-acetyl-beta-D-mannosaminyl-(1->4)-N-acetyl-alpha-D-glucosaminyl di-trans,octa-cis-undecaprenyl diphosphate + UDP + H(+) [RHEA:16053]

Pathway: teichoic acid biosynthesis (cell wall biogenesis) in Paenibacillus ferrarius.
